Myo-inositol degradation into D-glucuronate in Oryza meridionalis

Class: Polyol metabolism. Proteins placed by automatic annotation (unreviewed entries).

Sub-pathway: D-glucuronate from myo-inositol
Step 1 of 1: inositol oxygenase (EC 1.13.99.1). Genes: OMERI06G18900 (A0A0E0E2V6)
  myo-inositol + O2 = D-glucuronate + H2O + H(+) [RHEA:23696]
